# Lipid metabolism > lipid degradation > sphingolipid degradation > ceramidase activities

Organism: Oryza brachyantha
Source: MapMan bin assignment (PLAZA 5.0)

Lipid metabolism > lipid degradation > sphingolipid degradation > ceramidase activities > neutral ceramidase (NCER) (1):
LOC102715249

Lipid metabolism > lipid degradation > sphingolipid degradation > ceramidase activities > alkaline ceramidase (ACER) (1):
LOC102722197

Lipid metabolism > lipid degradation > sphingolipid degradation > ceramidase activities > alkaline ceramidase (TOD1) (1):
OB01G17020

Identifier: 5.7.5.2
Parent bin: Lipid metabolism > lipid degradation > sphingolipid degradation
Child terms with annotated genes: Lipid metabolism > lipid degradation > sphingolipid degradation > ceramidase activities > neutral ceramidase (NCER) (1); Lipid metabolism > lipid degradation > sphingolipid degradation > ceramidase activities > alkaline ceramidase (ACER) (1); Lipid metabolism > lipid degradation > sphingolipid degradation > ceramidase activities > alkaline ceramidase (TOD1) (1)
